One subsystem of EMBL GEMs Humibacter albus DSM 18994, a genome-scale metabolic model of Humibacter albus DSM 18994: 61 reactions and 12 genes.
The model file names no subsystems; reactions are grouped by the subsystem or pathway that their identifiers have in BiGG, VMH, KEGG or MetaCyc, so a group may be only a fragment of its pathway.

1. 2-acyl-glycerophospho-ethanolamine acyltransferase (n-C12:0)
   2-Acyl-sn-glycero-3-phosphoethanolamine (n-C12:0) + ATP + Dodecanoate (n-C12:0) -> AMP + Phosphatidylethanolamine (didodecanoyl, n-C12:0) + Diphosphate  (cytosol)

2. 2-acyl-glycerophospho-ethanolamine acyltransferase (n-C14:0)
   2-Acyl-sn-glycero-3-phosphoethanolamine (n-C14:0) + ATP + Tetradecanoate (n-C14:0) -> AMP + Phosphatidylethanolamine (ditetradecanoyl, n-C14:0) + Diphosphate  (cytosol)

3. 2-acyl-glycerophospho-ethanolamine acyltransferase (n-C14:1)
   2-Acyl-sn-glycero-3-phosphoethanolamine (n-C14:1) + ATP + Tetradecenoate (n-C14:1) -> AMP + Phosphatidylethanolamine (ditetradec-7-enoyl, n-C14:1) + Diphosphate  (cytosol)

4. 2-acyl-glycerophospho-ethanolamine acyltransferase (n-C16:1)
   2-Acyl-sn-glycero-3-phosphoethanolamine (n-C16:1) + ATP + Hexadecenoate (n-C16:1) -> AMP + Phosphatidylethanolamine (dihexadec-9enoyl, n-C16:1) + Diphosphate  (cytosol)

5. 2-acyl-glycerophospho-glycerol acyltransferase (n-C12:0)
   2-Acyl-sn-glycero-3-phosphoglycerol (n-C12:0) + ATP + Dodecanoate (n-C12:0) -> AMP + Phosphatidylglycerol (didodecanoyl, n-C12:0) + Diphosphate  (cytosol)

6. 2-acyl-glycerophospho-glycerol acyltransferase (n-C14:0)
   2-Acyl-sn-glycero-3-phosphoglycerol (n-C14:0) + ATP + Tetradecanoate (n-C14:0) -> AMP + Phosphatidylglycerol (ditetradecanoyl, n-C14:0) + Diphosphate  (cytosol)

7. 2-acyl-glycerophospho-glycerol acyltransferase (n-C14:1)
   2-Acyl-sn-glycero-3-phosphoglycerol (n-C14:1) + ATP + Tetradecenoate (n-C14:1) -> AMP + Phosphatidylglycerol (ditetradec-7-enoyl, n-C14:1) + Diphosphate  (cytosol)

8. 2-acyl-glycerophospho-glycerol acyltransferase (n-C16:1)
   2-Acyl-sn-glycero-3-phosphoglycerol (n-C16:1) + ATP + Hexadecenoate (n-C16:1) -> AMP + Phosphatidylglycerol (dihexadec-9-enoyl, n-C16:1) + Diphosphate  (cytosol)

9. Acyl-(acyl carrier protein):phosphate acyltransferase (C18:1)
   H+ + Cis-octadec-11-enoyl-[acyl-carrier protein] (n-C18:1) + Phosphate -> Acyl carrier protein + Octadecanoyl-phosphate (n-C18:1)  (cytosol)

10. Acylphosphatase (C18:1)
   H2O + Octadecanoyl-phosphate (n-C18:1) -> 2 H+ + Octadecenoate (n-C18:1) + Phosphate  (cytosol)
   Genes: WP_084485845.1

11. 2-acyl-glycerophospho-ethanolamine acyltransferase (n-C18:1)
   2-Acyl-sn-glycero-3-phosphoethanolamine (n-C18:1) + ATP + Octadecenoate (n-C18:1) -> AMP + Phosphatidylethanolamine (dioctadec-11-enoyl, n-C18:1) + Diphosphate  (cytosol)

12. 2-acyl-glycerophospho-glycerol acyltransferase (n-C18:1)
   2-Acyl-sn-glycero-3-phosphoglycerol (n-C18:1) + ATP + Octadecenoate (n-C18:1) -> AMP + Phosphatidylglycerol (dioctadec-11-enoyl, n-C18:1) + Diphosphate  (cytosol)

13. Diacylglycerol kinase (n-C16:0), EC 2.7.1.107
   1,2-Diacyl-sn-glycerol (dihexadecanoyl, n-C16:0) + ATP -> ADP + H+ + 1,2-dihexadecanoyl-sn-glycerol 3-phosphate  (cytosol)
   Genes: WP_084485869.1

14. CDP-diacylglycerol synthetase (n-C16:0), EC 2.7.7.41
   CTP + H+ + 1,2-dihexadecanoyl-sn-glycerol 3-phosphate -> CDP-1,2-dihexadecanoylglycerol + Diphosphate  (cytosol)
   Genes: WP_022899737.1

15. Phosphatidylglycerol synthase (n-C16:0), EC 2.7.8.5
   CDP-1,2-dihexadecanoylglycerol + Glycerol 3-phosphate -> CMP + H+ + Phosphatidylglycerophosphate (dihexadecanoyl, n-C16:0)  (cytosol)
   Genes: WP_022901687.1 or WP_084485593.1

16. Phosphatidylglycerol phosphate phosphatase (n-C16:0), EC 3.1.3.27
   H2O + Phosphatidylglycerophosphate (dihexadecanoyl, n-C16:0) -> Phosphatidylglycerol (dihexadecanoyl, n-C16:0) + Phosphate  (cytosol)

17. Phosphatidylserine syntase (n-C16:0), EC 2.7.8.8
   CDP-1,2-dihexadecanoylglycerol + L-Serine -> CMP + H+ + Phosphatidylserine (dihexadecanoyl, n-C16:0)  (cytosol)

18. Phosphatidylserine decarboxylase (n-C16:0), EC 4.1.1.65
   H+ + Phosphatidylserine (dihexadecanoyl, n-C16:0) -> CO2 + Phosphatidylethanolamine (dihexadecanoyl, n-C16:0)  (cytosol)

19. Lysophospholipase L2 (2-acylglycerophosphoethanolamine, n-C16:0), EC 3.1.1.5
   2-Acyl-sn-glycero-3-phosphoethanolamine (n-C16:0) + H2O -> Sn-Glycero-3-phosphoethanolamine + H+ + Hexadecanoate (n-C16:0)  (cytosol)
   Genes: WP_022899886.1

20. Glycerophosphodiester phosphodiesterase (Glycerophosphoethanolamine), EC 3.1.4.46
   Sn-Glycero-3-phosphoethanolamine + H2O -> Ethanolamine + Glycerol 3-phosphate + H+  (cytosol)
   Genes: WP_022899274.1 or WP_022900860.1

21. Glycerol-3-phosphate acyltransferase (C16:0), EC 2.3.1.15
   Glycerol 3-phosphate + Palmitoyl-ACP (n-C16:0ACP) -> 1-hexadecanoyl-sn-glycerol 3-phosphate + Acyl carrier protein  (cytosol)

22. 1-hexadecanoyl-sn-glycerol 3-phosphate O-acyltransferase (n-C16:0), EC 2.3.1.51
   1-hexadecanoyl-sn-glycerol 3-phosphate + Palmitoyl-ACP (n-C16:0ACP) -> Acyl carrier protein + 1,2-dihexadecanoyl-sn-glycerol 3-phosphate  (cytosol)
   Genes: WP_022899217.1

23. Glycerol-3-phosphate acyltransferase (C18:0), EC 2.3.1.15
   Glycerol 3-phosphate + Octadecanoyl-ACP (n-C18:0ACP) -> 1-octadecanoyl-sn-glycerol 3-phosphate + Acyl carrier protein  (cytosol)

24. 1-octadecanoyl-sn-glycerol 3-phosphate O-acyltransferase (n-C18:0), EC 2.3.1.51
   1-octadecanoyl-sn-glycerol 3-phosphate + Octadecanoyl-ACP (n-C18:0ACP) -> Acyl carrier protein + 1,2-dioctadecanoyl-sn-glycerol 3-phosphate  (cytosol)

25. CDP-diacylglycerol synthetase (n-C18:0), EC 2.7.7.41
   CTP + H+ + 1,2-dioctadecanoyl-sn-glycerol 3-phosphate -> CDP-1,2-dioctadecanoylglycerol + Diphosphate  (cytosol)

26. Phosphatidylserine syntase (n-C18:0), EC 2.7.8.8
   CDP-1,2-dioctadecanoylglycerol + L-Serine -> CMP + H+ + Phosphatidylserine (dioctadecanoyl, n-C18:0)  (cytosol)

27. Phosphatidylserine decarboxylase (n-C18:0), EC 4.1.1.65
   H+ + Phosphatidylserine (dioctadecanoyl, n-C18:0) -> CO2 + Phosphatidylethanolamine (dioctadecanoyl, n-C18:0)  (cytosol)

28. Phosphatidate phosphatase (n-C18:0)
   H2O + 1,2-dioctadecanoyl-sn-glycerol 3-phosphate -> 1,2-Diacyl-sn-glycerol (dioctadecanoyl, n-C18:0) + Phosphate  (cytosol)

29. Diacylglycerol kinase (n-C18:0)
   1,2-Diacyl-sn-glycerol (dioctadecanoyl, n-C18:0) + ATP -> ADP + H+ + 1,2-dioctadecanoyl-sn-glycerol 3-phosphate  (cytosol)
   Genes: WP_084485869.1

30. Glycerol-3-phosphate dehydrogenase (NAD), EC 1.1.1.94
   Glycerol 3-phosphate + NAD+ <-> Dihydroxyacetone phosphate + H+ + NADH  (cytosol)
   Genes: WP_022899792.1 or WP_026940206.1

31. Lysophospholipase L2 (2-acylglycerophosphoethanolamine, n-C18:0), EC 3.1.1.5
   2-Acyl-sn-glycero-3-phosphoethanolamine (n-C18:0) + H2O -> Sn-Glycero-3-phosphoethanolamine + H+ + Octadecanoate (n-C18:0)  (cytosol)
   Genes: WP_022899886.1

32. 2-acyl-glycerophospho-glycerol acyltransferase (n-C18:0)
   2-Acyl-sn-glycero-3-phosphoglycerol (n-C18:0) + ATP + Octadecanoate (n-C18:0) -> AMP + Phosphatidylglycerol (dioctadecanoyl, n-C18:0) + Diphosphate  (cytosol)

33. Phosphatidylglycerol phosphate phosphatase (periplasm, n-C16:0), EC 3.1.3.27
   H2O + Phosphatidylglycerophosphate (dihexadecanoyl, n-C16:0) -> Phosphatidylglycerol (dihexadecanoyl, n-C16:0) + Phosphate  (periplasm)

34. Cardiolipin synthase (periplasmic, n-C16:0)
   2 Phosphatidylglycerol (dihexadecanoyl, n-C16:0) <-> Cardiolipin (tetrahexadecanoyl, n-C16:0) + Glycerol  (periplasm)
   Genes: WP_022901094.1

35. Cardiolipin hydrolase (periplasm, n-C16:0)
   Cardiolipin (tetrahexadecanoyl, n-C16:0) + H2O -> H+ + 1,2-dihexadecanoyl-sn-glycerol 3-phosphate + Phosphatidylglycerol (dihexadecanoyl, n-C16:0)  (periplasm)

36. Phosphatidate phosphatase (periplasmic, n-C16:0), EC 3.1.3.4
   H2O + 1,2-dihexadecanoyl-sn-glycerol 3-phosphate -> 1,2-Diacyl-sn-glycerol (dihexadecanoyl, n-C16:0) + Phosphate  (periplasm)

37. Phospholipase A2 (phosphatidate, n-C16:0) (periplasm), EC 3.1.1.4
   H2O + 1,2-dihexadecanoyl-sn-glycerol 3-phosphate -> 1-hexadecanoyl-sn-glycerol 3-phosphate + H+ + Hexadecanoate (n-C16:0)  (periplasm)

38. Lysophospholipase L1 (2-acylglycerophosphotidate, n-C16:0) (periplasm), EC 3.1.1.5
   1-hexadecanoyl-sn-glycerol 3-phosphate + H2O -> Glycerol 3-phosphate + H+ + Hexadecanoate (n-C16:0)  (periplasm)

39. Phospholipase A1 (phosphatidylethanolamine, n-C12:0) (periplasm)
   H2O + Phosphatidylethanolamine (didodecanoyl, n-C12:0) -> 2-Acyl-sn-glycero-3-phosphoethanolamine (n-C12:0) + Dodecanoate (n-C12:0) + H+  (periplasm)

40. Phospholipase A1 (phosphatidylethanolamine, n-C14:0) (periplasm)
   H2O + Phosphatidylethanolamine (ditetradecanoyl, n-C14:0) -> 2-Acyl-sn-glycero-3-phosphoethanolamine (n-C14:0) + H+ + Tetradecanoate (n-C14:0)  (periplasm)

41. Phospholipase A1 (phosphatidylethanolamine, n-C14:1) (periplasm)
   H2O + Phosphatidylethanolamine (ditetradec-7-enoyl, n-C14:1) -> 2-Acyl-sn-glycero-3-phosphoethanolamine (n-C14:1) + H+ + Tetradecenoate (n-C14:1)  (periplasm)

42. Phospholipase A1 (phosphatidylethanolamine, n-C16:0) (periplasm), EC 3.1.1.32
   H2O + Phosphatidylethanolamine (dihexadecanoyl, n-C16:0) -> 2-Acyl-sn-glycero-3-phosphoethanolamine (n-C16:0) + H+ + Hexadecanoate (n-C16:0)  (periplasm)

43. Phospholipase A1 (phosphatidylethanolamine, n-C16:1) (periplasm)
   H2O + Phosphatidylethanolamine (dihexadec-9enoyl, n-C16:1) -> 2-Acyl-sn-glycero-3-phosphoethanolamine (n-C16:1) + H+ + Hexadecenoate (n-C16:1)  (periplasm)

44. Phospholipase A1 (phosphatidylethanolamine, n-C18:0) (periplasm), EC 3.1.1.32
   H2O + Phosphatidylethanolamine (dioctadecanoyl, n-C18:0) -> 2-Acyl-sn-glycero-3-phosphoethanolamine (n-C18:0) + H+ + Octadecanoate (n-C18:0)  (periplasm)

45. Phospholipase A1 (phosphatidylethanolamine, n-C18:1) (periplasm)
   H2O + Phosphatidylethanolamine (dioctadec-11-enoyl, n-C18:1) -> 2-Acyl-sn-glycero-3-phosphoethanolamine (n-C18:1) + H+ + Octadecenoate (n-C18:1)  (periplasm)

46. Phospholipase A1 (phosphatidylglycerol, n-C12:0) (periplasm)
   H2O + Phosphatidylglycerol (didodecanoyl, n-C12:0) -> 2-Acyl-sn-glycero-3-phosphoglycerol (n-C12:0) + Dodecanoate (n-C12:0) + H+  (periplasm)

47. Phospholipase A1 (phosphatidylglycerol, n-C14:0) (periplasm)
   H2O + Phosphatidylglycerol (ditetradecanoyl, n-C14:0) -> 2-Acyl-sn-glycero-3-phosphoglycerol (n-C14:0) + H+ + Tetradecanoate (n-C14:0)  (periplasm)

48. Phospholipase A1 (phosphatidylglycerol, n-C14:1) (periplasm)
   H2O + Phosphatidylglycerol (ditetradec-7-enoyl, n-C14:1) -> 2-Acyl-sn-glycero-3-phosphoglycerol (n-C14:1) + H+ + Tetradecenoate (n-C14:1)  (periplasm)

49. Phospholipase A1 (phosphatidylglycerol, n-C16:1) (periplasm)
   H2O + Phosphatidylglycerol (dihexadec-9-enoyl, n-C16:1) -> 2-Acyl-sn-glycero-3-phosphoglycerol (n-C16:1) + H+ + Hexadecenoate (n-C16:1)  (periplasm)

50. Phospholipase A1 (phosphatidylglycerol, n-C18:0) (periplasm)
   H2O + Phosphatidylglycerol (dioctadecanoyl, n-C18:0) -> 2-Acyl-sn-glycero-3-phosphoglycerol (n-C18:0) + H+ + Octadecanoate (n-C18:0)  (periplasm)

51. Phospholipase A1 (phosphatidylglycerol, n-C18:1) (periplasm)
   H2O + Phosphatidylglycerol (dioctadec-11-enoyl, n-C18:1) -> 2-Acyl-sn-glycero-3-phosphoglycerol (n-C18:1) + H+ + Octadecenoate (n-C18:1)  (periplasm)

52. Diacylglycerol kinase (n-C12:0)
   1,2-Diacyl-sn-glycerol (didodecanoyl, n-C12:0) + ATP -> ADP + H+ + 1,2-didodecanoyl-sn-glycerol 3-phosphate  (cytosol)
   Genes: WP_084485869.1

53. Phosphatidate phosphatase (n-C12:0)
   H2O + 1,2-didodecanoyl-sn-glycerol 3-phosphate -> 1,2-Diacyl-sn-glycerol (didodecanoyl, n-C12:0) + Phosphate  (cytosol)

54. Diacylglycerol kinase (n-C14:0)
   1,2-Diacyl-sn-glycerol (ditetradecanoyl, n-C14:0) + ATP -> ADP + H+ + 1,2-ditetradecanoyl-sn-glycerol 3-phosphate  (cytosol)
   Genes: WP_084485869.1

55. Phosphatidate phosphatase (n-C14:0)
   H2O + 1,2-ditetradecanoyl-sn-glycerol 3-phosphate -> 1,2-Diacyl-sn-glycerol (ditetradecanoyl, n-C14:0) + Phosphate  (cytosol)

56. Diacylglycerol kinase (n-C14:1)
   1,2-Diacyl-sn-glycerol (ditetradec-7-enoyl, n-C14:1) + ATP -> ADP + H+ + 1,2-ditetradec-7-enoyl-sn-glycerol 3-phosphate  (cytosol)
   Genes: WP_084485869.1

57. Phosphatidate phosphatase (n-C14:1)
   H2O + 1,2-ditetradec-7-enoyl-sn-glycerol 3-phosphate -> 1,2-Diacyl-sn-glycerol (ditetradec-7-enoyl, n-C14:1) + Phosphate  (cytosol)

58. Diacylglycerol kinase (n-C16:1)
   1,2-Diacyl-sn-glycerol (dihexadec-9-enoyl, n-C16:1) + ATP -> ADP + H+ + 1,2-dihexadec-9-enoyl-sn-glycerol 3-phosphate  (cytosol)
   Genes: WP_084485869.1

59. Phosphatidate phosphatase (n-C16:1)
   H2O + 1,2-dihexadec-9-enoyl-sn-glycerol 3-phosphate -> 1,2-Diacyl-sn-glycerol (dihexadec-9-enoyl, n-C16:1) + Phosphate  (cytosol)

60. Diacylglycerol kinase (n-C18:1)
   1,2-Diacyl-sn-glycerol (dioctadec-11-enoyl, n-C18:1) + ATP -> ADP + H+ + 1,2-dioctadec-11-enoyl-sn-glycerol 3-phosphate  (cytosol)
   Genes: WP_084485869.1

61. Phosphatidate phosphatase (n-C18:1)
   H2O + 1,2-dioctadec-11-enoyl-sn-glycerol 3-phosphate -> 1,2-Diacyl-sn-glycerol (dioctadec-11-enoyl, n-C18:1) + Phosphate  (cytosol)

Genes: WP_022899217.1, WP_084485845.1, WP_022901094.1, WP_084485869.1, WP_022899737.1, WP_022899792.1, WP_026940206.1, WP_022899274.1, WP_022900860.1, WP_022899886.1, WP_022901687.1, WP_084485593.1

Subsystem: Glycerophospholipid metabolism